Organism: Dermacoccus nishinomiyaensis M25, genome GCF_000725405.1 (Actinomycetota); 16 of 23 orthologous groups of one pathway present.

- AroG2, 3-deoxy-D-arabino-heptulosonate 7-phosphate (DAHP) synthase (COG3200; EC 2.5.1.54): HX89_RS05945 (WP_006946641.1, 446 aa)
- AroB, 3-dehydroquinate synthetase (COG0337; EC 4.2.3.4): HX89_RS08100 (WP_038568514.1, 354 aa)
- AroQ, 3-dehydroquinate dehydratase (COG0757; EC 4.2.1.10): HX89_RS02080 (WP_038566690.1, 147 aa)
- AroE, Shikimate 5-dehydrogenase (COG0169; EC 1.1.1.25): HX89_RS07840 (WP_038568446.1, 270 aa), HX89_RS08115 (WP_038568516.1, 279 aa)
- AroK, Shikimate kinase (COG0703; EC 2.7.1.71): HX89_RS14535 (WP_051805926.1, 227 aa)
- AroA, 5-enolpyruvylshikimate-3-phosphate synthase (COG0128; EC 2.5.1.19): HX89_RS04420 (WP_150112730.1, 486 aa)
- AroC, Chorismate synthase (COG0082; EC 4.2.3.5): HX89_RS08110 (WP_038571022.1, 408 aa)
- PheA, Chorismate mutase (COG1605; EC 5.4.99.5): HX89_RS16325 (WP_038571607.1, 102 aa)
- PheA2, Prephenate dehydratase (COG0077; EC 4.2.1.51): HX89_RS01680 (WP_038566544.1, 374 aa)
- TyrA, Prephenate dehydrogenase (COG0287; EC 1.3.1.12): HX89_RS06645 (WP_006943337.1, 407 aa)
- TrpE, Anthranilate/para-aminobenzoate synthases component I (COG0147): HX89_RS06450 (WP_081873640.1, 364 aa), HX89_RS07905 (WP_038568469.1, 519 aa)
- PabA, Anthranilate/para-aminobenzoate synthase component II (glutamine amidotransferase) (COG0512): HX89_RS00740 (WP_038566290.1, 211 aa)
- TrpD, Anthranilate phosphoribosyltransferase glycosyltransferase domain (COG0547; EC 2.4.2.18): HX89_RS05885 (WP_038567797.1, 361 aa)
- TrpC, Indole-3-glycerol phosphate synthase (COG0134; EC 4.1.1.48): HX89_RS07890 (WP_038568462.1, 278 aa)
- TrpA, Tryptophan synthase alpha chain (COG0159; EC 4.2.1.20): HX89_RS07880 (WP_051805917.1, 266 aa)
- TrpB, Tryptophan synthase beta chain (COG0133; EC 4.2.1.20): HX89_RS07885 (WP_038568460.1, 425 aa)
Not found in this genome: AroGA (COG2876), AroG1 (COG0722), AroD (COG0710), AroK2 (COG1685), AroH (COG4401), TrpF (COG0135), TrpB2 (COG1350)

Pathway or system: Aromatic amino acid biosynthesis.
